Virion - Hepatitis viruses - Phalacrocorax aristotelis (European shag)
KEGG pathway parx03272
Organism: Phalacrocorax aristotelis (European shag) (Eukaryotes > Animals > Birds > other Neoaves)
The steps and any description are KEGG's general ones. This genome's genes are matched to them by orthology.
Only part of this genome's gene assignments is listed here.
Class: Genetic Information Processing > Information processing in viruses

Genes
- 142057390: dipeptidyl-peptidase 4 [K01278; EC 3.4.14.5]
- EGFR (142052911): epidermal growth factor receptor [K04361; EC 2.7.10.1]
- CLDN23 (142056929): claudin-23 [K06087]
- 142066005: claudin-4-like [K06087]
- 142066934: claudin-7-like [K06087]
- OCLN (142049464): occludin [K06088]
- HSPG2 (142066546): basement membrane-specific heparan sulfate proteoglycan core protein [K06255]
- CD63 (142048663): CD63 antigen [K06497]
- CD81 (142057819): CD81 antigen [K06508]
- LAMP1 (142056487): lysosomal-associated membrane protein 1/2 [K06528]
- LAMP2 (142063404): lysosomal-associated membrane protein 1/2 [K06528]
- TSG101 (142057835): ESCRT-I complex subunit TSG101 [K12183]
- CHMP1A (142060838): charged multivesicular body protein 1 [K12197]
- CHMP1B (142063182): charged multivesicular body protein 1 [K12197]
- SCARB1 (142064659): scavenger receptor class B, member 1 [K13885]
- SLC10A1 (142062940): solute carrier family 10 (sodium/bile acid cotransporter), member 1 [K14341]
- CHMP7 (142048048): charged multivesicular body protein 7 [K15053]
- IST1 (142060797): vacuolar protein sorting-associated protein IST1 [K19476]
